Organism: Tubulinosema ratisbonensis. Proteins placed by automatic annotation (unreviewed entries).

Other members. Genes: TUBRATIS_20910 (A0A437AK91)

Pathway: 5-methoxycarbonylmethyl-2-thiouridine-tRNA biosynthesis (trna modification) in Tubulinosema ratisbonensis.
